Vitamin A metabolism in Haemophilus haemolyticus HK386
Subsystem of AGORA2 Haemophilus haemolyticus HK386, a genome-scale metabolic model of Haemophilus haemolyticus HK386, version 2.01. It holds 3 reactions and 3 genes.
Reactions are grouped by the subsystem they have in other AGORA2 strains.

1. Retinol Isomerase (11-Cis) (RETI1), EC 5.2.1.7
   All-trans-Retinol ⇌ 11-cis-retinol  (cytoplasm)
   Genes: WP_005644213.1
   MetaNetX MNXR104002

2. Long-Chain-Alcohol O-Fatty-Acyltransferase (HMR_6671), EC 2.3.1.75, 2.3.1.76, 2.3.1.135
   Palmitoyl-CoA (n-C16:0CoA) + 11-cis-retinol ⇌ 11-Cis-Retinyl-Palmitate + Coenzyme A  (cytoplasm)
   Genes: HMPREF1053_RS01340 or WP_005646602.1
   KEGG R08381

3. Acyl-CoA:retinol O-acyltransferase (RTNLAT)
   Acyl coenzyme A + All-trans-Retinol ⇌ Retinyl Ester + Coenzyme A + proton  (cytoplasm)
   Genes: HMPREF1053_RS01340 or WP_005646602.1

Genes: HMPREF1053_RS01340, WP_005646602.1, WP_005644213.1